# Predicted complex GUCY2D-GUCY2F
Organism: Homo sapiens
Complex Portal accession: CPX-15330

Components:
GUCY2F (Retinal guanylyl cyclase 2, UniProt P51841)
GUCY2D (Retinal guanylyl cyclase 1, UniProt Q02846)

hu.MAP: huMAP3_00856.1
Evidence: machine learning method evidence used in automatic assertion (ECO:0008004)